One subsystem of Path2Models BMID000000142116, a genome-scale metabolic model of Thermoanaerobacterium saccharolyticum (strain DSM 8691 / JW/SL-YS485): 11 reactions and 14 genes.
The model assigns no subsystems; reactions are grouped by the KEGG pathway of their KEGG reaction, so a group may be only a fragment of its pathway. Arrows are two-way because the pipeline did not curate directions.

reaction | equation | compartment | EC | gene rule | PMID
(R)-Methylmalonyl-CoA CoA-carbonylmutase | succinyl-CoA(5-) <=> (R)-methylmalonyl-CoA(5-) | intracellular | 5.4.99.2 | Tsac_2168 or Tsac_2169 | -
Methylmalonyl-CoA epimerase | (R)-methylmalonyl-CoA(5-) <=> (S)-methylmalonyl-CoA(5-) | intracellular | 5.1.99.1 | Tsac_2166 | -
beta-alanine:2-oxoglutarate aminotransferase | 3-oxopropanoate + L-glutamate <=> beta-alanine zwitterion + 2-oxoglutarate | intracellular | 2.6.1.19, 2.6.1.55 | Tsac_2220 | -
L-Alanine:3-oxopropanoate aminotransferase | 3-oxopropanoate + L-alanine zwitterion <=> beta-alanine zwitterion + pyruvate | intracellular | 2.6.1.18 | Tsac_2220 | -
glycerone-phosphate phosphate-lyase (methylglyoxal-forming) | methylglyoxal + phosphate <=> glycerone phosphate | intracellular | 4.2.3.3 | Tsac_2114 | -
ATP:propanoate phosphotransferase | ATP + propionate <=> propanoyl phosphate + ADP | intracellular | 2.7.2.1, 2.7.2.15 | Tsac_1745 | -
propanoyl-CoA:phosphate propanoyltransferase | CoA + propanoyl phosphate <=> propionyl-CoA(4-) + phosphate | intracellular | 2.3.1.8, 2.3.1.n10 | Tsac_0213 or Tsac_1744 | -
propanal:NAD+ oxidoreductase (CoA-acylating) | H(+) + NADH(2-) + propionyl-CoA(4-) <=> CoA + NAD(+) + propanal | intracellular | 1.2.1.10, 1.2.1.27 | Tsac_0219 | -
2-Hydroxybutyrate:NAD+ oxidoreductase | H(+) + NADH(2-) + 2-oxobutanoate <=> 2-hydroxybutyrate + NAD(+) | intracellular | 1.1.1.27 | Tsac_0179 | -
propane-1,2-diol hydro-lyase | H2O + propanal <=> propane-1,2-diol | intracellular | 4.2.1.28 | Tsac_0224 or Tsac_0225 or Tsac_0226 | -
propanoyl-CoA:formate C-propanoyltransferase | formate + propionyl-CoA(4-) <=> CoA + 2-oxobutanoate | intracellular | 2.3.1.54 | Tsac_0628 | -

Genes: Tsac_2168, Tsac_2169, Tsac_2166, Tsac_2220, Tsac_0224, Tsac_0225, Tsac_0226, Tsac_0219, Tsac_2114, Tsac_0213, Tsac_1744, Tsac_0628, Tsac_1745, Tsac_0179

Subsystem: Propanoate metabolism